Tyrosine metabolism in Catenulispora acidiphila DSM 44928
Subsystem of EMBL GEMs Catenulispora acidiphila DSM 44928, a genome-scale metabolic model of Catenulispora acidiphila DSM 44928. It holds 6 reactions and 6 genes.
The model file names no subsystems; reactions are grouped by the subsystem or pathway that their identifiers have in BiGG, VMH, KEGG or MetaCyc, so a group may be only a fragment of its pathway.

1. 4 Hydroxyphenylpyruvateoxygen oxidoreductase (34HPPOR), EC 1.13.11.27
   3-(4-Hydroxyphenyl)pyruvate + O2 -> CO2 + Homogentisate  (cytosol)
   Genes: WP_012785703.1 or WP_012787456.1

2. Homogentisateoxygen 1 2 oxidoreductase  decyclizing (HGNTOR), EC 1.13.11.5
   O2 + Homogentisate -> H+ + 4 Maleylacetoacetate  (cytosol)

3. Maleylacetoacetate isomerase (MACACI), EC 5.2.1.2
   4 Maleylacetoacetate -> 4 Fumarylacetoacetate  (cytosol)

4. Fumarylacetoacetase (FUMAC), EC 3.7.1.2
   H2O + 4 Fumarylacetoacetate -> Acetoacetate + Fumarate + H+  (cytosol)
   Genes: WP_012785901.1

5. 2-hydroxyhepta-2,4-diene-1,7-dioate isomerase (HHDDI)
   2-Hydroxyhepta-2-4-dienedioate <-> 2-Oxohept-3-ene-1,7-dioate  (cytosol)
   Genes: WP_015793508.1 or WP_015795044.1

6. 2-oxo-hept-3-ene-1,7-dioate hydratase (OHEDH), EC 4.2.1.-
   H2O + 2-Oxohept-3-ene-1,7-dioate -> 2,4-Dihydroxyhept-2-enedioate  (cytosol)
   Genes: WP_015794131.1

Genes: WP_012785703.1, WP_012787456.1, WP_012785901.1, WP_015793508.1, WP_015795044.1, WP_015794131.1